# Quorum sensing - Luteibacter pinisoli
KEGG pathway lpy02024
Organism: Luteibacter pinisoli (Prokaryotes > Bacteria > other Gammaproteobacteria > Luteibacter)
Projected from a reference pathway through KEGG orthologs, so not all of it need apply to this organism.
Class: Cellular Processes > Cellular community - prokaryotes

Interactions and regulation (reference wiring, genes placed by orthology):
* Key: -> activation, -| inhibition, => induced expression, =| repressed expression, --- binding, -+- dissociation, ..> indirect effect, -/- lost interaction, ... state change.
* FIV34_14170 [cqsA] is linked to FIV34_14160 [cqsS] via CAI-1
* FIV34_05440 [qseC]/FIV34_07420 [qseC] -> FIV34_05435 [qseB]/FIV34_07415 [qseB]; FIV34_19995 [kdpE]/FIV34_20425 [kdpE] (phosphorylation)
* FIV34_05435 [qseB]/FIV34_07415 [qseB] =| FIV34_12870 [fusK]; FIV34_12865 [fusR]
* FIV34_12870 [fusK] -> FIV34_12865 [fusR] (phosphorylation)
* crp => FIV34_07880 [zur]

Genes:
* FIV34_14170: quorum-sensing autoinducer synthase [K10915; EC 2.3.-.-]
* FIV34_14160: HAMP domain-containing histidine kinase [K10916; EC 2.7.13.3, 3.1.3.-]
* hfq (FIV34_14055): RNA chaperone Hfq [K03666]
* FIV34_17845: anthranilate synthase component I [K01657; EC 4.1.3.27]
* FIV34_02435: aminodeoxychorismate/anthranilate synthase component II [K01658; EC 4.1.3.27]
* FIV34_03275: glycosyltransferase family 1 protein [K18101; EC 2.4.1.-]
* FIV34_06015: glycosyltransferase [K12990; EC 2.4.1.-]
* FIV34_05195: 3-deoxy-7-phosphoheptulonate synthase class II [K01626; EC 2.5.1.54]
* FIV34_05440: two-component sensor histidine kinase [K07645; EC 2.7.13.3]
* FIV34_07420: two-component sensor histidine kinase [K07645; EC 2.7.13.3]
* FIV34_05435: response regulator transcription factor [K07666]
* FIV34_07415: response regulator [K07666]
* FIV34_19995: response regulator [K07667]
* FIV34_20425: response regulator transcription factor [K07667]
* FIV34_12870: sensor histidine kinase [K20263; EC 2.7.13.3]
* FIV34_12865: response regulator transcription factor [K20264]
* FIV34_17540: DUF4347 domain-containing protein [K20276]
* FIV34_06950: AMP-binding protein [K01897; EC 6.2.1.3]
* crp (FIV34_02460): cAMP-activated global transcriptional regulator CRP [K10914]
* FIV34_07880: transcriptional repressor [K09823]
* ribD (FIV34_16710): bifunctional diaminohydroxyphosphoribosylaminopyrimidine deaminase/5-amino-6-(5-phosphoribosylamino)uracil reductase RibD [K11752; EC 3.5.4.26, 1.1.1.193]
* FIV34_10920: DMT family transporter [K09936]
* FIV34_10925: DMT family transporter [K09936]
* yidC (FIV34_20865): membrane protein insertase YidC [K03217]
* FIV34_05780: serine protease [K14645; EC 3.4.21.-]
* FIV34_02160: protease [K14645; EC 3.4.21.-]
* FIV34_12945: protease [K14645; EC 3.4.21.-]
* FIV34_14615: protease [K14645; EC 3.4.21.-]
* secE (FIV34_04995): preprotein translocase subunit SecE [K03073]
* secG (FIV34_08180): preprotein translocase subunit SecG [K03075]
* secY (FIV34_05160): preprotein translocase subunit SecY [K03076]
* yajC (FIV34_16545): preprotein translocase subunit YajC [K03210]
* secA (FIV34_17340): preprotein translocase subunit SecA [K03070; EC 7.4.2.8]
* ftsY (FIV34_15870): signal recognition particle-docking protein FtsY [K03110]
* secB (FIV34_01905): protein-export chaperone SecB [K03071]
* FIV34_14420: signal recognition particle protein [K03106; EC 3.6.5.4]
* FIV34_05410: alkaline phosphatase family protein [K01114; EC 3.1.4.3]
* FIV34_09425: phospholipase C, phosphocholine-specific [K01114; EC 3.1.4.3]
* FIV34_07790: phospholipase C, phosphocholine-specific [K01114; EC 3.1.4.3]
